Organism: Triticum aestivum

Inferred computationally, by protein orthology, from the curated rice pathway; names of forms and residue numbers follow that pathway's proteins.

Steps:

Step 1. Lipid-A-disaccharide synthase
2,3-bis(3-hydroxymyristoyl)-beta-D-glucosaminyl 1-phosphate + UDP-2,3-bis(3-hydroxymyristoyl)glucosamine → lipid A disaccharide + UDP
Location: cytosol
Enzyme or catalyst: Homologues of lipid-A-disaccharide synthase family protein (LOC_OS01G54900.1), lipid-A-disaccharide synthase activity (EC 2.4.1.182)
Where:
  2,3-bis(3-hydroxymyristoyl)-beta-D-glucosaminyl 1-phosphate = lipid X
  UDP-2,3-bis(3-hydroxymyristoyl)glucosamine = UDP-2,3-bis(3-hydroxytetradecanoyl)-D-glucosamine
  lipid A disaccharide = 2,3,2',3'-tetrakis(3-hydroxytetradecanoyl)-alpha-D-glucosaminyl-1,6-beta-D-glucosamine 1-phosphate
  Homologues of lipid-A-disaccharide synthase family protein (LOC_OS01G54900.1) = any of LOC123070798, LOC123062074, TraesCS3D02G291200

Participating genes (3): LOC123062074, LOC123070798, TraesCS3D02G291200

Name of the pathway: Lipid-A-precursor biosynthesis
Plant Reactome R-TAE-1119323

Part of: Fatty acid and lipid metabolism